# Coenzyme metabolism > iron-sulfur cluster assembly machinery > plastidial SUF system > assembly phase > SUF-SE sulfur transfer complex > cysteine desulfurase component NFS2

Organism: Punica granatum
Source: MapMan bin assignment (PLAZA 5.0)

Genes assigned to this bin (1):
- PGR119G1886

Identifier: 7.11.1.1.2.1
Parent bin: Coenzyme metabolism > iron-sulfur cluster assembly machinery > plastidial SUF system > assembly phase > SUF-SE sulfur transfer complex
